Prostaglandin biosynthesis in Anopheles epiroticus

Class: Lipid metabolism. Proteins placed by automatic annotation (unreviewed entries).

Other members. Genes: AEPI010690 (A0A182PUQ3)
